# Fructose and mannose metabolism - Veillonella rogosae
KEGG pathway vrg00051
Organism: Veillonella rogosae (Prokaryotes > Bacteria > other Bacillota > Veillonella)
Derived from the reference map by orthology, which does not show that the pathway is active here.
Class: Metabolism > Carbohydrate metabolism

## Reactions
- D-Fructose 6-phosphate => D-Fructose 1,6-bisphosphate. ATP + D-Fructose 6-phosphate <=> ADP + D-Fructose 1,6-bisphosphate (R00756, EC 2.7.1.11). Catalysed by 6-phosphofructokinase 1: OKW85_04090.
- D-Fructose 1,6-bisphosphate => D-Fructose 6-phosphate. D-Fructose 1,6-bisphosphate + H2O <=> D-Fructose 6-phosphate + Orthophosphate (R00762, EC 3.1.3.11). Catalysed by fructose-1,6-bisphosphatase II: glpX (OKW85_06905).
- D-Fructose 1,6-bisphosphate <=> D-Glyceraldehyde 3-phosphate. D-Fructose 1,6-bisphosphate <=> Glycerone phosphate + D-Glyceraldehyde 3-phosphate (R01068, EC 4.1.2.13). Catalysed by fructose-bisphosphate aldolase, class II: fba (OKW85_03680).
- D-Glyceraldehyde 3-phosphate <=> Glycerone phosphate (R01015, EC 5.3.1.1). Catalysed by triosephosphate isomerase (TIM): tpiA (OKW85_04010).
- D-Fructose 1-phosphate <=> Glycerone phosphate + D-Glyceraldehyde (R02568, EC 4.1.2.13). Catalysed by fructose-bisphosphate aldolase, class II: fba.
- D-Fructose 1-phosphate => D-Fructose 1,6-bisphosphate. ATP + D-Fructose 1-phosphate <=> ADP + D-Fructose 1,6-bisphosphate (R13203, EC 2.7.1.56). Catalysed by 1-phosphofructokinase: pfkB (OKW85_08275).
- D-Fructose => D-Fructose 1-phosphate. Protein N(pi)-phospho-L-histidine + D-Fructose <=> Protein histidine + D-Fructose 1-phosphate (R03232, EC 2.7.1.202). Catalysed by fructose PTS system EIIBC or EIIC component: OKW85_08280.
- D-Allose 6-phosphate <=> D-Allulose 6-phosphate (R09030, EC 5.3.1.6). Catalysed by ribose 5-phosphate isomerase B: rpiB (OKW85_03980).
